Organism: Putridiphycobacter roseus. Proteins placed by automatic annotation (unreviewed entries).

Sub-pathway: 7,8-dihydroneopterin triphosphate from GTP
Step 1 of 1: GTP cyclohydrolase I (EC 3.5.4.16). Genes: folE (DNU06_00305, A0A2W1N5A6)
  GTP + H2O = 7,8-dihydroneopterin 3'-triphosphate + formate + H(+) [RHEA:17473]

Pathway: 7,8-dihydroneopterin triphosphate biosynthesis (cofactor biosynthesis) in Putridiphycobacter roseus.
